EMBL GEMs Saccharopolyspora spinosa NRRL 18395: Cysteine Metabolism
Organism: Saccharopolyspora spinosa NRRL 18395
9 reactions and 18 genes.
The model file names no subsystems; reactions are grouped by the subsystem or pathway that their identifiers have in BiGG, VMH, KEGG or MetaCyc, so a group may be only a fragment of its pathway.

reaction | equation | compartment | EC | gene rule | PMID
AMPTASECG: Alanyl aminopeptidase (cys-gly) | Cys-Gly + H2O => L-Cysteine + Glycine | cytosol | 3.4.13.18 | WP_010695351.1 or WP_010695881.1 or WP_029534853.1 or WP_029535171.1 | -
CYSDS: Cysteine Desulfhydrase | L-Cysteine + H2O => Hydrogen sulfide + Ammonium + Pyruvate | cytosol | 4.4.1.8 | WP_029535966.1 or WP_044573022.1 | -
CYSS: Cysteine synthase | O-Acetyl-L-serine + Hydrogen sulfide => Acetate + L-Cysteine + H+ | cytosol | 2.5.1.65 | WP_010312426.1 or WP_010315040.1 or WP_010693742.1 | -
SADT2: Sulfate adenyltransferase | ATP + GTP + H2O + Sulfate => Adenosine 5'-phosphosulfate + GDP + Phosphate + Diphosphate | cytosol | 2.7.7.4 | WP_010315430.1 or (WP_010695699.1 and WP_010695702.1) | -
ADSK: Adenylyl-sulfate kinase | Adenosine 5'-phosphosulfate + ATP => ADP + H+ + 3'-Phosphoadenylyl sulfate | cytosol | 2.7.1.25 | WP_010695699.1 and WP_010695702.1 | -
PAPSR: Phosphoadenylyl-sulfate reductase (thioredoxin) | 3'-Phosphoadenylyl sulfate + Reduced thioredoxin => 2 H+ + Adenosine 3',5'-bisphosphate + Sulfite + Oxidized thioredoxin | cytosol | 1.8.4.8 | WP_010693024.1 or WP_010695696.1 or WP_029534845.1 | -
BPNT: 3',5'-bisphosphate nucleotidase | H2O + Adenosine 3',5'-bisphosphate => AMP + Phosphate | cytosol | 3.1.3.7 | WP_010315656.1 | -
SERAT: Serine O-acetyltransferase | Acetyl-CoA + L-Serine <=> O-Acetyl-L-serine + CoA | cytosol | 2.3.1.30 | WP_010310676.1 | -
SLCYSS: O-acetyl-L-serine sulfhydrylase | O-Acetyl-L-serine + Thiosulfate => Acetate + S-Sulfo-L-cysteine | cytosol | 2.5.1.47 | WP_010305206.1 | -